Protein homeostasis > protein quality control > ribosome-associated chaperone activities > co-chaperone (Jjj1)
Hordeum vulgare, MapMan bin assignment (PLAZA 5.0)

Identifier: 19.1.2.2
Parent bin: Protein homeostasis > protein quality control > ribosome-associated chaperone activities

Genes assigned to this bin (1):
- Horvu_MOREX_5H01G176200
